# Fatty acid biosynthesis - Cellvibrio sp. PSBB006
KEGG pathway cell00061
Organism: Cellvibrio sp. PSBB006 (Prokaryotes > Bacteria > other Gammaproteobacteria > Cellvibrio)
Projected from a reference pathway through KEGG orthologs, so not all of it need apply to this organism.
Class: Metabolism > Lipid metabolism

[Fatty acid biosynthesis, elongation (module M00083, complete in this genome)]
1. Acetyl-[acyl-carrier protein] + Malonyl-[acyl-carrier protein] => Acetoacetyl-[acp]. Acetyl-[acyl-carrier protein] + Malonyl-[acyl-carrier protein] <=> Acetoacetyl-[acp] + CO2 + Acyl-carrier protein (R04355, EC 2.3.1.179, 2.3.1.41). Catalysed by 3-oxoacyl-[acyl-carrier-protein] synthase I: CBR65_00815, CBR65_03345, CBR65_12060, CBR65_12570, CBR65_13720, CBR65_14650, CBR65_18690; 3-oxoacyl-[acyl-carrier-protein] synthase II: CBR65_02115, CBR65_11815, CBR65_14745.
2. Acetoacetyl-[acp] <=> (3R)-3-Hydroxybutanoyl-[acyl-carrier protein]. (3R)-3-Hydroxybutanoyl-[acyl-carrier protein] + NADP+ <=> Acetoacetyl-[acp] + NADPH + H+ (R04533, EC 1.1.1.100). Catalysed by 3-oxoacyl-[acyl-carrier protein] reductase: CBR65_00130, fabG (CBR65_02105), CBR65_14740.
3. (3R)-3-Hydroxybutanoyl-[acyl-carrier protein] <=> But-2-enoyl-[acyl-carrier protein]. (3R)-3-Hydroxybutanoyl-[acyl-carrier protein] <=> But-2-enoyl-[acyl-carrier protein] + H2O (R04428, EC 4.2.1.59). Catalysed by 3-hydroxyacyl-[acyl-carrier protein] dehydratase / trans-2-decenoyl-[acyl-carrier protein] isomerase: CBR65_18695; 3-hydroxyacyl-[acyl-carrier-protein] dehydratase: CBR65_07780, CBR65_14660.
4. But-2-enoyl-[acyl-carrier protein] <=> Butyryl-[acp]. Butyryl-[acp] + NAD+ <=> But-2-enoyl-[acyl-carrier protein] + NADH + H+ (R04429, EC 1.3.1.9). Catalysed by enoyl-[acyl-carrier protein] reductase / trans-2-enoyl-CoA reductase (NAD+): CBR65_06645.
5. Butyryl-[acp] + Malonyl-[acyl-carrier protein] => 3-Oxohexanoyl-[acp]. Butyryl-[acp] + Malonyl-[acyl-carrier protein] <=> 3-Oxohexanoyl-[acp] + CO2 + Acyl-carrier protein (R04952, EC 2.3.1.179, 2.3.1.41). Catalysed by 3-oxoacyl-[acyl-carrier-protein] synthase I: CBR65_00815, CBR65_03345, CBR65_12060, CBR65_12570, CBR65_13720, CBR65_14650, CBR65_18690; 3-oxoacyl-[acyl-carrier-protein] synthase II: CBR65_02115, CBR65_11815, CBR65_14745.
6. 3-Oxohexanoyl-[acp] <=> (3R)-3-Hydroxyhexanoyl-[acyl-carrier protein]. (3R)-3-Hydroxyhexanoyl-[acyl-carrier protein] + NADP+ <=> 3-Oxohexanoyl-[acp] + NADPH + H+ (R04953, EC 1.1.1.100). Catalysed by 3-oxoacyl-[acyl-carrier protein] reductase: CBR65_00130, fabG, CBR65_14740.
7. (3R)-3-Hydroxyhexanoyl-[acyl-carrier protein] <=> trans-Hex-2-enoyl-[acp]. (3R)-3-Hydroxyhexanoyl-[acyl-carrier protein] <=> trans-Hex-2-enoyl-[acp] + H2O (R04954, EC 4.2.1.59). Catalysed by 3-hydroxyacyl-[acyl-carrier protein] dehydratase / trans-2-decenoyl-[acyl-carrier protein] isomerase: CBR65_18695; 3-hydroxyacyl-[acyl-carrier-protein] dehydratase: CBR65_07780, CBR65_14660.
8. trans-Hex-2-enoyl-[acp] <=> Hexanoyl-[acp]. Hexanoyl-[acp] + NAD+ <=> trans-Hex-2-enoyl-[acp] + NADH + H+ (R04955, EC 1.3.1.9). Catalysed by enoyl-[acyl-carrier protein] reductase / trans-2-enoyl-CoA reductase (NAD+): CBR65_06645.
9. Hexanoyl-[acp] + Malonyl-[acyl-carrier protein] => 3-Oxooctanoyl-[acp]. Hexanoyl-[acp] + Malonyl-[acyl-carrier protein] <=> 3-Oxooctanoyl-[acp] + CO2 + Acyl-carrier protein (R04957, EC 2.3.1.179, 2.3.1.41). Catalysed by 3-oxoacyl-[acyl-carrier-protein] synthase I: CBR65_00815, CBR65_03345, CBR65_12060, CBR65_12570, CBR65_13720, CBR65_14650, CBR65_18690; 3-oxoacyl-[acyl-carrier-protein] synthase II: CBR65_02115, CBR65_11815, CBR65_14745.
10. 3-Oxooctanoyl-[acp] <=> (3R)-3-Hydroxyoctanoyl-[acyl-carrier protein]. (3R)-3-Hydroxyoctanoyl-[acyl-carrier protein] + NADP+ <=> 3-Oxooctanoyl-[acp] + NADPH + H+ (R04536, EC 1.1.1.100). Catalysed by 3-oxoacyl-[acyl-carrier protein] reductase: CBR65_00130, fabG, CBR65_14740.
11. (3R)-3-Hydroxyoctanoyl-[acyl-carrier protein] <=> trans-Oct-2-enoyl-[acp]. (3R)-3-Hydroxyoctanoyl-[acyl-carrier protein] <=> trans-Oct-2-enoyl-[acp] + H2O (R04537, EC 4.2.1.59). Catalysed by 3-hydroxyacyl-[acyl-carrier protein] dehydratase / trans-2-decenoyl-[acyl-carrier protein] isomerase: CBR65_18695; 3-hydroxyacyl-[acyl-carrier-protein] dehydratase: CBR65_07780, CBR65_14660.
12. trans-Oct-2-enoyl-[acp] <=> Octanoyl-[acp]. Octanoyl-[acp] + NAD+ <=> trans-Oct-2-enoyl-[acp] + NADH + H+ (R04958, EC 1.3.1.9). Catalysed by enoyl-[acyl-carrier protein] reductase / trans-2-enoyl-CoA reductase (NAD+): CBR65_06645.
13. Octanoyl-[acp] + Malonyl-[acyl-carrier protein] => 3-Oxodecanoyl-[acp]. Octanoyl-[acp] + Malonyl-[acyl-carrier protein] <=> 3-Oxodecanoyl-[acp] + CO2 + Acyl-carrier protein (R04960, EC 2.3.1.179, 2.3.1.41). Catalysed by 3-oxoacyl-[acyl-carrier-protein] synthase I: CBR65_00815, CBR65_03345, CBR65_12060, CBR65_12570, CBR65_13720, CBR65_14650, CBR65_18690; 3-oxoacyl-[acyl-carrier-protein] synthase II: CBR65_02115, CBR65_11815, CBR65_14745.
14. 3-Oxodecanoyl-[acp] <=> (3R)-3-Hydroxydecanoyl-[acyl-carrier protein]. (3R)-3-Hydroxydecanoyl-[acyl-carrier protein] + NADP+ <=> 3-Oxodecanoyl-[acp] + NADPH (R04534, EC 1.1.1.100). Catalysed by 3-oxoacyl-[acyl-carrier protein] reductase: CBR65_00130, fabG, CBR65_14740.
15. (3R)-3-Hydroxydecanoyl-[acyl-carrier protein] <=> trans-Dec-2-enoyl-[acp]. (3R)-3-Hydroxydecanoyl-[acyl-carrier protein] <=> trans-Dec-2-enoyl-[acp] + H2O (R04535, EC 4.2.1.59). Catalysed by 3-hydroxyacyl-[acyl-carrier protein] dehydratase / trans-2-decenoyl-[acyl-carrier protein] isomerase: CBR65_18695; 3-hydroxyacyl-[acyl-carrier-protein] dehydratase: CBR65_07780, CBR65_14660.
16. trans-Dec-2-enoyl-[acp] <=> Decanoyl-[acp]. Decanoyl-[acp] + NAD+ <=> trans-Dec-2-enoyl-[acp] + NADH + H+ (R04961, EC 1.3.1.9). Catalysed by enoyl-[acyl-carrier protein] reductase / trans-2-enoyl-CoA reductase (NAD+): CBR65_06645.
17. Decanoyl-[acp] + Malonyl-[acyl-carrier protein] => 3-Oxododecanoyl-[acp]. Decanoyl-[acp] + Malonyl-[acyl-carrier protein] <=> 3-Oxododecanoyl-[acp] + CO2 + Acyl-carrier protein (R04963, EC 2.3.1.179, 2.3.1.41). Catalysed by 3-oxoacyl-[acyl-carrier-protein] synthase I: CBR65_00815, CBR65_03345, CBR65_12060, CBR65_12570, CBR65_13720, CBR65_14650, CBR65_18690; 3-oxoacyl-[acyl-carrier-protein] synthase II: CBR65_02115, CBR65_11815, CBR65_14745.
18. 3-Oxododecanoyl-[acp] <=> (3R)-3-Hydroxydodecanoyl-[acyl-carrier protein]. (3R)-3-Hydroxydodecanoyl-[acyl-carrier protein] + NADP+ <=> 3-Oxododecanoyl-[acp] + NADPH + H+ (R04964, EC 1.1.1.100). Catalysed by 3-oxoacyl-[acyl-carrier protein] reductase: CBR65_00130, fabG, CBR65_14740.
19. (3R)-3-Hydroxydodecanoyl-[acyl-carrier protein] <=> trans-Dodec-2-enoyl-[acp]. (3R)-3-Hydroxydodecanoyl-[acyl-carrier protein] <=> trans-Dodec-2-enoyl-[acp] + H2O (R04965, EC 4.2.1.59). Catalysed by 3-hydroxyacyl-[acyl-carrier protein] dehydratase / trans-2-decenoyl-[acyl-carrier protein] isomerase: CBR65_18695; 3-hydroxyacyl-[acyl-carrier-protein] dehydratase: CBR65_07780, CBR65_14660.
20. trans-Dodec-2-enoyl-[acp] <=> Dodecanoyl-[acyl-carrier protein]. Dodecanoyl-[acyl-carrier protein] + NAD+ <=> trans-Dodec-2-enoyl-[acp] + NADH + H+ (R04724, EC 1.3.1.9). Catalysed by enoyl-[acyl-carrier protein] reductase / trans-2-enoyl-CoA reductase (NAD+): CBR65_06645.
21. Dodecanoyl-[acyl-carrier protein] + Malonyl-[acyl-carrier protein] => 3-Oxotetradecanoyl-[acp]. Dodecanoyl-[acyl-carrier protein] + Malonyl-[acyl-carrier protein] <=> 3-Oxotetradecanoyl-[acp] + CO2 + Acyl-carrier protein (R04726, EC 2.3.1.179, 2.3.1.41). Catalysed by 3-oxoacyl-[acyl-carrier-protein] synthase I: CBR65_00815, CBR65_03345, CBR65_12060, CBR65_12570, CBR65_13720, CBR65_14650, CBR65_18690; 3-oxoacyl-[acyl-carrier-protein] synthase II: CBR65_02115, CBR65_11815, CBR65_14745.
22. 3-Oxotetradecanoyl-[acp] <=> (3R)-3-Hydroxytetradecanoyl-[acyl-carrier protein]. (3R)-3-Hydroxytetradecanoyl-[acyl-carrier protein] + NADP+ <=> 3-Oxotetradecanoyl-[acp] + NADPH + H+ (R04566, EC 1.1.1.100). Catalysed by 3-oxoacyl-[acyl-carrier protein] reductase: CBR65_00130, fabG, CBR65_14740.
23. (3R)-3-Hydroxytetradecanoyl-[acyl-carrier protein] <=> trans-Tetradec-2-enoyl-[acp]. (3R)-3-Hydroxytetradecanoyl-[acyl-carrier protein] <=> trans-Tetradec-2-enoyl-[acp] + H2O (R04568, EC 4.2.1.59). Catalysed by 3-hydroxyacyl-[acyl-carrier protein] dehydratase / trans-2-decenoyl-[acyl-carrier protein] isomerase: CBR65_18695; 3-hydroxyacyl-[acyl-carrier-protein] dehydratase: CBR65_07780, CBR65_14660.
24. trans-Tetradec-2-enoyl-[acp] <=> Tetradecanoyl-[acp]. Tetradecanoyl-[acp] + NAD+ <=> trans-Tetradec-2-enoyl-[acp] + NADH + H+ (R04966, EC 1.3.1.9). Catalysed by enoyl-[acyl-carrier protein] reductase / trans-2-enoyl-CoA reductase (NAD+): CBR65_06645.
25. Tetradecanoyl-[acp] + Malonyl-[acyl-carrier protein] => 3-Oxohexadecanoyl-[acp]. Tetradecanoyl-[acp] + Malonyl-[acyl-carrier protein] <=> 3-Oxohexadecanoyl-[acp] + CO2 + Acyl-carrier protein (R04968, EC 2.3.1.179, 2.3.1.41). Catalysed by 3-oxoacyl-[acyl-carrier-protein] synthase I: CBR65_00815, CBR65_03345, CBR65_12060, CBR65_12570, CBR65_13720, CBR65_14650, CBR65_18690; 3-oxoacyl-[acyl-carrier-protein] synthase II: CBR65_02115, CBR65_11815, CBR65_14745.
26. 3-Oxohexadecanoyl-[acp] <=> (3R)-3-Hydroxypalmitoyl-[acyl-carrier protein]. (3R)-3-Hydroxypalmitoyl-[acyl-carrier protein] + NADP+ <=> 3-Oxohexadecanoyl-[acp] + NADPH + H+ (R04543, EC 1.1.1.100). Catalysed by 3-oxoacyl-[acyl-carrier protein] reductase: CBR65_00130, fabG, CBR65_14740.
27. (3R)-3-Hydroxypalmitoyl-[acyl-carrier protein] <=> trans-Hexadec-2-enoyl-[acp]. (3R)-3-Hydroxypalmitoyl-[acyl-carrier protein] <=> trans-Hexadec-2-enoyl-[acp] + H2O (R04544, EC 4.2.1.59). Catalysed by 3-hydroxyacyl-[acyl-carrier protein] dehydratase / trans-2-decenoyl-[acyl-carrier protein] isomerase: CBR65_18695; 3-hydroxyacyl-[acyl-carrier-protein] dehydratase: CBR65_07780, CBR65_14660.
28. trans-Hexadec-2-enoyl-[acp] <=> Hexadecanoyl-[acp]. Hexadecanoyl-[acp] + NAD+ <=> trans-Hexadec-2-enoyl-[acp] + NADH + H+ (R04969, EC 1.3.1.9). Catalysed by enoyl-[acyl-carrier protein] reductase / trans-2-enoyl-CoA reductase (NAD+): CBR65_06645.

[Fatty acid biosynthesis, initiation (module M00082, complete in this genome)]
1. Acetyl-CoA <=> Malonyl-CoA. ATP + Acetyl-CoA + HCO3- <=> ADP + Orthophosphate + Malonyl-CoA (R00742, EC 6.4.1.2). Catalysed by acetyl-CoA carboxylase, biotin carboxylase subunit: CBR65_20630; acetyl-CoA carboxylase carboxyl transferase subunit alpha: CBR65_07755; acetyl-CoA carboxylase carboxyl transferase subunit beta: CBR65_02600; acetyl-CoA carboxylase biotin carboxyl carrier protein: CBR65_20635.
2. Malonyl-CoA => Malonyl-[acyl-carrier protein]. Malonyl-CoA + Acyl-carrier protein <=> CoA + Malonyl-[acyl-carrier protein] (R01626, EC 2.3.1.39). Catalysed by [acyl-carrier-protein] S-malonyltransferase: CBR65_02100.
3. From the substrate of step 1: Acetyl-CoA => Acetyl-[acyl-carrier protein]. Reaction R01624. No gene is listed for this step.
4. Acetyl-[acyl-carrier protein] + Malonyl-[acyl-carrier protein] => Acetoacetyl-[acp]. Reaction R04355 (CBR65_00815, CBR65_03345, CBR65_12060, CBR65_12570, CBR65_13720, CBR65_14650, CBR65_18690, CBR65_02115, CBR65_11815, CBR65_14745), as in step 1 of module M00083.
  Alternative to steps 3-4: Acetyl-CoA + Malonyl-[acyl-carrier protein] => Acetoacetyl-[acp]. Acetyl-CoA + Malonyl-[acyl-carrier protein] <=> Acetoacetyl-[acp] + CoA + CO2 (R10707, EC 2.3.1.180). Catalysed by 3-oxoacyl-[acyl-carrier-protein] synthase III: CBR65_21080; acetoacetyl-[acyl-carrier protein] synthase: CBR65_05950.

[Further reactions]
  Hexadecanoic acid => Palmitoyl-CoA. ATP + Hexadecanoic acid + CoA <=> AMP + Palmitoyl-CoA + Diphosphate (R01280, EC 6.2.1.3). Catalysed by long-chain-fatty-acid---CoA ligase: CBR65_06810, CBR65_09750.
  Acyl-[acyl-carrier protein] + Malonyl-[acyl-carrier protein] => 3-Oxoacyl-[acyl-carrier protein]. Acyl-[acyl-carrier protein] + Malonyl-[acyl-carrier protein] <=> 3-Oxoacyl-[acyl-carrier protein] + CO2 + Acyl-carrier protein (R02768, EC 2.3.1.179, 2.3.1.41). Catalysed by 3-oxoacyl-[acyl-carrier-protein] synthase I: CBR65_00815, CBR65_03345, CBR65_12060, CBR65_12570, CBR65_13720, CBR65_14650, CBR65_18690; 3-oxoacyl-[acyl-carrier-protein] synthase II: CBR65_02115, CBR65_11815, CBR65_14745.
  3-Oxoacyl-[acyl-carrier protein] <=> (3R)-3-Hydroxyacyl-[acyl-carrier protein]. (3R)-3-Hydroxyacyl-[acyl-carrier protein] + NADP+ <=> 3-Oxoacyl-[acyl-carrier protein] + NADPH + H+ (R02767, EC 1.1.1.100). Catalysed by 3-oxoacyl-[acyl-carrier protein] reductase: CBR65_00130, fabG, CBR65_14740.
  (3R)-3-Hydroxyacyl-[acyl-carrier protein] <=> trans-2,3-Dehydroacyl-[acyl-carrier protein]. (3R)-3-Hydroxyacyl-[acyl-carrier protein] <=> trans-2,3-Dehydroacyl-[acyl-carrier protein] + H2O (R10208, EC 4.2.1.59). Catalysed by 3-hydroxyacyl-[acyl-carrier protein] dehydratase / trans-2-decenoyl-[acyl-carrier protein] isomerase: CBR65_18695; 3-hydroxyacyl-[acyl-carrier-protein] dehydratase: CBR65_07780, CBR65_14660.
  trans-2,3-Dehydroacyl-[acyl-carrier protein] <=> Acyl-[acyl-carrier protein]. Acyl-[acyl-carrier protein] + NAD+ <=> trans-2,3-Dehydroacyl-[acyl-carrier protein] + NADH + H+ (R01403, EC 1.3.1.9). Catalysed by enoyl-[acyl-carrier protein] reductase / trans-2-enoyl-CoA reductase (NAD+): CBR65_06645.
  Hexadecanoyl-[acp] + Malonyl-[acyl-carrier protein] => 3-Oxostearoyl-[acp]. Hexadecanoyl-[acp] + Malonyl-[acyl-carrier protein] <=> 3-Oxostearoyl-[acp] + Acyl-carrier protein + CO2 (R07762, EC 2.3.1.179, 2.3.1.41). Catalysed by 3-oxoacyl-[acyl-carrier-protein] synthase I: CBR65_00815, CBR65_03345, CBR65_12060, CBR65_12570, CBR65_13720, CBR65_14650, CBR65_18690; 3-oxoacyl-[acyl-carrier-protein] synthase II: CBR65_02115, CBR65_11815, CBR65_14745.
  3-Oxostearoyl-[acp] <=> (3R)-3-Hydroxyoctadecanoyl-[acyl-carrier protein]. 3-Oxostearoyl-[acp] + NADPH + H+ <=> (3R)-3-Hydroxyoctadecanoyl-[acyl-carrier protein] + NADP+ (R07763, EC 1.1.1.100). Catalysed by 3-oxoacyl-[acyl-carrier protein] reductase: CBR65_00130, fabG, CBR65_14740.
  (3R)-3-Hydroxyoctadecanoyl-[acyl-carrier protein] <=> (2E)-Octadecenoyl-[acp]. (3R)-3-Hydroxyoctadecanoyl-[acyl-carrier protein] <=> (2E)-Octadecenoyl-[acp] + H2O (R07764, EC 2.3.1.-, 4.2.1.-). Catalysed by 3-hydroxyacyl-[acyl-carrier-protein] dehydratase: CBR65_07780, CBR65_14660.
  trans-Dec-2-enoyl-[acp] <=> cis-Dec-3-enoyl-[acp] (R07639, EC 5.3.3.14). Catalysed by 3-hydroxyacyl-[acyl-carrier protein] dehydratase / trans-2-decenoyl-[acyl-carrier protein] isomerase: CBR65_18695.
  Long-chain fatty acid => Long-chain acyl-CoA. ATP + Long-chain fatty acid + CoA <=> AMP + Diphosphate + Long-chain acyl-CoA (R00390, EC 6.2.1.3). Catalysed by long-chain-fatty-acid---CoA ligase: CBR65_06810, CBR65_09750.

[Other genes on the map]
  CBR65_02110: acyl carrier protein [K02078]
  CBR65_14675: acyl carrier protein [K02078]
  CBR65_14700: acyl carrier protein [K02078]

[Modules complete in this genome]
  beta-Oxidation, acyl-CoA synthesis (M00086)
  Fatty acid biosynthesis, initiation (M00082)
  Fatty acid biosynthesis, elongation (M00083)
